Lipid metabolism > glycerolipid metabolism > glycerolipid degradation > triacylglycerol lipase activities
Chenopodium quinoa, MapMan bin assignment (MapMan store resource 546)

Identifier: 5.2.10.1
Parent bin: Lipid metabolism > glycerolipid metabolism > glycerolipid degradation
Child terms with annotated genes: Lipid metabolism > glycerolipid metabolism > glycerolipid degradation > triacylglycerol lipase activities > monoacylglycerol lipase (10); Lipid metabolism > glycerolipid metabolism > glycerolipid degradation > triacylglycerol lipase activities > diacyl-/triacylglycerol lipase activities (15)

Lipid metabolism > glycerolipid metabolism > glycerolipid degradation > triacylglycerol lipase activities > monoacylglycerol lipase (10):
aur62023303-ra aur62035207-ra aur62008665-ra aur62014763-ra aur62035974-ra aur62033104-ra aur62002858-ra aur62041627-ra aur62016942-ra aur62008998-ra

Lipid metabolism > glycerolipid metabolism > glycerolipid degradation > triacylglycerol lipase activities > diacyl-/triacylglycerol lipase activities (15):
- aur62001385-ra
- aur62003501-ra
- aur62026153-ra
- aur62030382-ra
- aur62039069-ra
- aur62003887-ra
- aur62001923-ra
- aur62025600-ra
- aur62031111-ra
- aur62017811-ra
- aur62014906-ra
- aur62014903-ra
- aur62015119-ra
- aur62010317-ra
- aur62031113-ra
